Regulon: Migut.G00125 targets
Species: Mimulus guttatus
Database: PlantRegMap
Method: promoter scan with the factor's binding motif, no further support

Genes with the motif in their promoter (1902):
Migut.A00010, Migut.A00032, Migut.A00093, Migut.A00115, Migut.A00124, Migut.A00131, Migut.A00153, Migut.A00161, Migut.A00171, Migut.A00176, Migut.A00233, Migut.A00245, Migut.A00262, Migut.A00264, Migut.A00273, Migut.A00274, Migut.A00283, Migut.A00288, Migut.A00339, Migut.A00341, Migut.A00433, Migut.A00455, Migut.A00456, Migut.A00481, Migut.A00516,
Migut.A00518, Migut.A00531, Migut.A00533, Migut.A00541, Migut.A00545, Migut.A00553, Migut.A00556, Migut.A00561, Migut.A00601, Migut.A00602, Migut.A00615, Migut.A00629, Migut.A00634, Migut.A00651, Migut.A00684, Migut.A00699, Migut.A00711, Migut.A00752, Migut.A00757, Migut.A00766, Migut.A00778, Migut.A00799, Migut.A00803, Migut.A00810, Migut.A00826,
Migut.A00831, Migut.A00878, Migut.A00920, Migut.A00927, Migut.A00954, Migut.A00956, Migut.A00960, Migut.A00969, Migut.A00985, Migut.A01006, Migut.A01025, Migut.A01039, Migut.A01047, Migut.A01049, Migut.A01050, Migut.A01087, Migut.A01090, Migut.A01109, Migut.A01141, Migut.A01146, Migut.A01147, Migut.A01156, Migut.A01160, Migut.A01182, Migut.A01183,
Migut.A01184, Migut.A01185, Migut.A01186, Migut.A01189, Migut.A01191, Migut.A01195, Migut.A01197, Migut.A01202, Migut.A01205, Migut.A01207, Migut.A01210, Migut.A01211, Migut.A01213, Migut.A01214, Migut.A01217, Migut.A01219, Migut.A01222, Migut.A01223, Migut.A01224, Migut.A01225, Migut.A01227, Migut.A01230, Migut.A01231, Migut.A01233, Migut.A01236,
Migut.A01238, Migut.A01239, Migut.B00013, Migut.B00014, Migut.B00016, Migut.B00017, Migut.B00048, Migut.B00049, Migut.B00057, Migut.B00085, Migut.B00086, Migut.B00107, Migut.B00108, Migut.B00139, Migut.B00164, Migut.B00207, Migut.B00208, Migut.B00209, Migut.B00233, Migut.B00242, Migut.B00268, Migut.B00280, Migut.B00306, Migut.B00313, Migut.B00335,
Migut.B00336, Migut.B00347, Migut.B00386, Migut.B00415, Migut.B00426, Migut.B00437, Migut.B00445, Migut.B00449, Migut.B00457, Migut.B00458, Migut.B00459, Migut.B00468, Migut.B00473, Migut.B00491, Migut.B00504, Migut.B00505, Migut.B00526, Migut.B00533, Migut.B00539, Migut.B00586, Migut.B00590, Migut.B00591, Migut.B00593, Migut.B00595, Migut.B00641,
Migut.B00648, Migut.B00655, Migut.B00669, Migut.B00716, Migut.B00719, Migut.B00721, Migut.B00724, Migut.B00737, Migut.B00761, Migut.B00763, Migut.B00777, Migut.B00786, Migut.B00789, Migut.B00793, Migut.B00800, Migut.B00857, Migut.B00869, Migut.B00878, Migut.B00898, Migut.B00901, Migut.B00910, Migut.B00912, Migut.B00937, Migut.B00940, Migut.B00943,
Migut.B00944, Migut.B00945, Migut.B00946, Migut.B00961, Migut.B00963, Migut.B00964, Migut.B00989, Migut.B00997, Migut.B01019, Migut.B01032, Migut.B01046, Migut.B01047, Migut.B01049, Migut.B01061, Migut.B01066, Migut.B01085, Migut.B01105, Migut.B01107, Migut.B01108, Migut.B01110, Migut.B01112, Migut.B01137, Migut.B01138, Migut.B01143, Migut.B01147,
Migut.B01171, Migut.B01192, Migut.B01248, Migut.B01264, Migut.B01276, Migut.B01278, Migut.B01279, Migut.B01293, Migut.B01297, Migut.B01333, Migut.B01357, Migut.B01359, Migut.B01370, Migut.B01377, Migut.B01383, Migut.B01396, Migut.B01417, Migut.B01466, Migut.B01480, Migut.B01482, Migut.B01533, Migut.B01558, Migut.B01582, Migut.B01594, Migut.B01605,
Migut.B01608, Migut.B01614, Migut.B01631, Migut.B01641, Migut.B01651, Migut.B01672, Migut.B01679, Migut.B01694, Migut.B01695, Migut.B01708, Migut.B01720, Migut.B01742, Migut.B01750, Migut.B01753, Migut.B01755, Migut.B01771, Migut.B01776, Migut.B01778, Migut.B01813, Migut.B01842, Migut.B01852, Migut.B01864, Migut.B01910, Migut.B01916, Migut.C00010,
Migut.C00015, Migut.C00028, Migut.C00029, Migut.C00041, Migut.C00044, Migut.C00045, Migut.C00132, Migut.C00150, Migut.C00157, Migut.C00186, Migut.C00199, Migut.C00203, Migut.C00204, Migut.C00205, Migut.C00206, Migut.C00300, Migut.C00304, Migut.C00306, Migut.C00307, Migut.C00309, Migut.C00318, Migut.C00329, Migut.C00345, Migut.C00361, Migut.C00375,
Migut.C00381, Migut.C00407, Migut.C00427, Migut.C00464, Migut.C00465, Migut.C00491, Migut.C00499, Migut.C00527, Migut.C00528, Migut.C00530, Migut.C00532, Migut.C00537, Migut.C00550, Migut.C00554, Migut.C00622, Migut.C00623, Migut.C00625, Migut.C00635, Migut.C00636, Migut.C00651, Migut.C00664, Migut.C00665, Migut.C00695, Migut.C00721, Migut.C00727,
Migut.C00729, Migut.C00733, Migut.C00759, Migut.C00782, Migut.C00786, Migut.C00802, Migut.C00832, Migut.C00863, Migut.C00876, Migut.C00904, Migut.C00908, Migut.C00945, Migut.C00949, Migut.C00951, Migut.C00960, Migut.C00971, Migut.C00974, Migut.C00996, Migut.C01042, Migut.C01070, Migut.C01075, Migut.C01081, Migut.C01095, Migut.C01100, Migut.C01144,
Migut.C01145, Migut.C01156, Migut.C01160, Migut.C01168, Migut.C01173, Migut.C01182, Migut.C01227, Migut.C01228, Migut.C01262, Migut.C01298, Migut.C01316, Migut.C01317, Migut.C01322, Migut.C01409, Migut.C01410, Migut.D00002, Migut.D00005, Migut.D00019, Migut.D00048, Migut.D00053, Migut.D00065, Migut.D00073, Migut.D00074, Migut.D00092, Migut.D00096,
Migut.D00150, Migut.D00181, Migut.D00196, Migut.D00197, Migut.D00261, Migut.D00286, Migut.D00288, Migut.D00303, Migut.D00310, Migut.D00313, Migut.D00346, Migut.D00348, Migut.D00377, Migut.D00399, Migut.D00421, Migut.D00439, Migut.D00440, Migut.D00501, Migut.D00512, Migut.D00572, Migut.D00576, Migut.D00597, Migut.D00603, Migut.D00613, Migut.D00630,
Migut.D00673, Migut.D00688, Migut.D00689, Migut.D00723, Migut.D00725, Migut.D00727, Migut.D00730, Migut.D00731, Migut.D00750, Migut.D00754, Migut.D00766, Migut.D00772, Migut.D00798, Migut.D00815, Migut.D00816, Migut.D00849, Migut.D00861, Migut.D00874, Migut.D00877, Migut.D00896, Migut.D00908, Migut.D00950, Migut.D00968, Migut.D00987, Migut.D01001,
Migut.D01015, Migut.D01028, Migut.D01035, Migut.D01060, Migut.D01063, Migut.D01069, Migut.D01072, Migut.D01074, Migut.D01097, Migut.D01134, Migut.D01135, Migut.D01143, Migut.D01155, Migut.D01171, Migut.D01188, Migut.D01221, Migut.D01223, Migut.D01236, Migut.D01241, Migut.D01242, Migut.D01246, Migut.D01258, Migut.D01268, Migut.D01294, Migut.D01305,
Migut.D01437, Migut.D01447, Migut.D01486, Migut.D01490, Migut.D01527, Migut.D01549, Migut.D01552, Migut.D01577, Migut.D01589, Migut.D01607, Migut.D01617, Migut.D01638, Migut.D01652, Migut.D01656, Migut.D01681, Migut.D01691, Migut.D01705, Migut.D01737, Migut.D01748, Migut.D01749, Migut.D01758, Migut.D01772, Migut.D01778, Migut.D01794, Migut.D01814,
Migut.D01823, Migut.D01826, Migut.D01876, Migut.D01879, Migut.D01890, Migut.D01891, Migut.D01893, Migut.D01897, Migut.D01938, Migut.D01946, Migut.D01991, Migut.D02009, Migut.D02054, Migut.D02058, Migut.D02121, Migut.D02145, Migut.D02150, Migut.D02153, Migut.D02155, Migut.D02176, Migut.D02180, Migut.D02182, Migut.D02183, Migut.D02185, Migut.D02195,
Migut.D02197, Migut.D02206, Migut.D02207, Migut.D02237, Migut.D02241, Migut.D02263, Migut.D02279, Migut.D02303, Migut.D02311, Migut.D02342, Migut.D02365, Migut.D02388, Migut.D02404, Migut.D02406, Migut.D02441, Migut.D02442, Migut.D02447, Migut.D02454, Migut.D02471, Migut.D02490, Migut.D02539, Migut.D02546, Migut.D02547, Migut.D02568, Migut.D02569,
Migut.D02598, Migut.E00006, Migut.E00011, Migut.E00017, Migut.E00037, Migut.E00038, Migut.E00047, Migut.E00051, Migut.E00052, Migut.E00068, Migut.E00069, Migut.E00079, Migut.E00109, Migut.E00115, Migut.E00124, Migut.E00131, Migut.E00132, Migut.E00176, Migut.E00199, Migut.E00212, Migut.E00243, Migut.E00246, Migut.E00257, Migut.E00278, Migut.E00302,
Migut.E00357, Migut.E00397, Migut.E00418, Migut.E00424, Migut.E00425, Migut.E00428, Migut.E00466, Migut.E00486, Migut.E00506, Migut.E00511, Migut.E00537, Migut.E00563, Migut.E00573, Migut.E00583, Migut.E00591, Migut.E00600, Migut.E00606, Migut.E00611, Migut.E00627, Migut.E00640, Migut.E00651, Migut.E00652, Migut.E00664, Migut.E00669, Migut.E00681,
Migut.E00704, Migut.E00705, Migut.E00780, Migut.E00781, Migut.E00782, Migut.E00801, Migut.E00808, Migut.E00827, Migut.E00836, Migut.E00858, Migut.E00883, Migut.E00885, Migut.E00905, Migut.E00913, Migut.E00936, Migut.E00957, Migut.E00964, Migut.E00965, Migut.E00967, Migut.E00974, Migut.E01012, Migut.E01013, Migut.E01021, Migut.E01042, Migut.E01045,
Migut.E01061, Migut.E01074, Migut.E01076, Migut.E01086, Migut.E01091, Migut.E01102, Migut.E01152, Migut.E01155, Migut.E01179, Migut.E01283, Migut.E01300, Migut.E01311, Migut.E01318, Migut.E01331, Migut.E01342, Migut.E01347, Migut.E01399, Migut.E01404, Migut.E01413, Migut.E01415, Migut.E01456, Migut.E01506, Migut.E01523, Migut.E01531, Migut.E01541,
Migut.E01542, Migut.E01543, Migut.E01555, Migut.E01584, Migut.E01599, Migut.E01615, Migut.E01618, Migut.E01619, Migut.E01630, Migut.E01660, Migut.E01662, Migut.E01670, Migut.E01681, Migut.E01683, Migut.E01685, Migut.E01686, Migut.E01691, Migut.E01727, Migut.E01731, Migut.E01739, Migut.E01761, Migut.E01779, Migut.E01826, Migut.F00004, Migut.F00021,
Migut.F00022, Migut.F00024, Migut.F00067, Migut.F00071, Migut.F00077, Migut.F00090, Migut.F00120, Migut.F00139, Migut.F00147, Migut.F00149, Migut.F00163, Migut.F00164, Migut.F00210, Migut.F00269, Migut.F00332, Migut.F00347, Migut.F00349, Migut.F00352, Migut.F00353, Migut.F00372, Migut.F00374, Migut.F00405, Migut.F00413, Migut.F00423, Migut.F00445,
Migut.F00453, Migut.F00454, Migut.F00458, Migut.F00459, Migut.F00462, Migut.F00463, Migut.F00494, Migut.F00500, Migut.F00501, Migut.F00504, Migut.F00518, Migut.F00525, Migut.F00537, Migut.F00552, Migut.F00586, Migut.F00609, Migut.F00610, Migut.F00638, Migut.F00705, Migut.F00706, Migut.F00712, Migut.F00715, Migut.F00717, Migut.F00718, Migut.F00735,
Migut.F00756, Migut.F00777, Migut.F00784, Migut.F00809, Migut.F00814, Migut.F00824, Migut.F00843, Migut.F00870, Migut.F00885, Migut.F00891, Migut.F00892, Migut.F00894, Migut.F00897, Migut.F00913, Migut.F00926, Migut.F00927, Migut.F00935, Migut.F00942, Migut.F00952, Migut.F00976, Migut.F00984, Migut.F01000, Migut.F01037, Migut.F01056, Migut.F01061,
Migut.F01101, Migut.F01110, Migut.F01194, Migut.F01215, Migut.F01216, Migut.F01217, Migut.F01281, Migut.F01290, Migut.F01316, Migut.F01321, Migut.F01358, Migut.F01368, Migut.F01377, Migut.F01383, Migut.F01393, Migut.F01408, Migut.F01416, Migut.F01418, Migut.F01421, Migut.F01439, Migut.F01468, Migut.F01494, Migut.F01501, Migut.F01503, Migut.F01505,
Migut.F01510, Migut.F01529, Migut.F01555, Migut.F01559, Migut.F01566, Migut.F01590, Migut.F01602, Migut.F01612, Migut.F01617, Migut.F01618, Migut.F01621, Migut.F01622, Migut.F01623, Migut.F01634, Migut.F01638, Migut.F01668, Migut.F01698, Migut.F01752, Migut.F01793, Migut.F01796, Migut.F01803, Migut.F01808, Migut.F01815, Migut.F01818, Migut.F01833,
Migut.F01846, Migut.F01847, Migut.F01848, Migut.F01872, Migut.F01882, Migut.F01888, Migut.F01894, Migut.F01919, Migut.F01921, Migut.F01922, Migut.F01960, Migut.F01967, Migut.F01968, Migut.F01969, Migut.F01973, Migut.F02029, Migut.F02033, Migut.F02061, Migut.F02079, Migut.F02081, Migut.F02082, Migut.F02101, Migut.G00022, Migut.G00026, Migut.G00050,
Migut.G00056, Migut.G00064, Migut.G00116, Migut.G00119, Migut.G00123, Migut.G00150, Migut.G00164, Migut.G00176, Migut.G00222, Migut.G00264, Migut.G00286, Migut.G00297, Migut.G00316, Migut.G00338, Migut.G00342, Migut.G00367, Migut.G00426, Migut.G00429, Migut.G00430, Migut.G00440, Migut.G00450, Migut.G00454, Migut.G00464, Migut.G00476, Migut.G00478,
Migut.G00484, Migut.G00488, Migut.G00490, Migut.G00517, Migut.G00520, Migut.G00534, Migut.G00550, Migut.G00601, Migut.G00622, Migut.G00626, Migut.G00631, Migut.G00647, Migut.G00715, Migut.G00717, Migut.G00728, Migut.G00737, Migut.G00750, Migut.G00758, Migut.G00782, Migut.G00791, Migut.G00792, Migut.G00795, Migut.G00812, Migut.G00824, Migut.G00876,
Migut.G00885, Migut.G00886, Migut.G00887, Migut.G00892, Migut.G00895, Migut.G00900, Migut.G00901, Migut.G00936, Migut.G00942, Migut.G00945, Migut.G00975, Migut.G00977, Migut.G00978, Migut.G00979, Migut.G00980, Migut.G00981, Migut.G00983, Migut.G01038, Migut.G01073, Migut.G01112, Migut.G01116, Migut.G01127, Migut.G01135, Migut.G01137, Migut.G01143,
Migut.G01148, Migut.G01159, Migut.G01166, Migut.G01183, Migut.G01221, Migut.G01223, Migut.G01234, Migut.G01248, Migut.G01251, Migut.G01257, Migut.G01263, Migut.G01286, Migut.G01294, Migut.G01295, Migut.G01296, Migut.G01301, Migut.G01302, Migut.G01307, Migut.G01324, Migut.G01331, Migut.G01340, Migut.H00068, Migut.H00076, Migut.H00093, Migut.H00106,
Migut.H00130, Migut.H00131, Migut.H00157, Migut.H00158, Migut.H00166, Migut.H00172, Migut.H00177, Migut.H00179, Migut.H00189, Migut.H00229, Migut.H00245, Migut.H00248, Migut.H00257, Migut.H00266, Migut.H00267, Migut.H00277, Migut.H00280, Migut.H00302, Migut.H00328, Migut.H00333, Migut.H00368, Migut.H00373, Migut.H00382, Migut.H00393, Migut.H00395,
Migut.H00403, Migut.H00424, Migut.H00469, Migut.H00470, Migut.H00520, Migut.H00538, Migut.H00539, Migut.H00544, Migut.H00567, Migut.H00611, Migut.H00614, Migut.H00632, Migut.H00643, Migut.H00645, Migut.H00650, Migut.H00669, Migut.H00686, Migut.H00690, Migut.H00738, Migut.H00745, Migut.H00747, Migut.H00754, Migut.H00760, Migut.H00797, Migut.H00812,
Migut.H00814, Migut.H00816, Migut.H00822, Migut.H00865, Migut.H00888, Migut.H00913, Migut.H00915, Migut.H00916, Migut.H00936, Migut.H00937, Migut.H00952, Migut.H00956, Migut.H00984, Migut.H00989, Migut.H00994, Migut.H01010, Migut.H01018, Migut.H01031, Migut.H01061, Migut.H01071, Migut.H01098, Migut.H01101, Migut.H01131, Migut.H01150, Migut.H01157,
Migut.H01159, Migut.H01161, Migut.H01194, Migut.H01198, Migut.H01218, Migut.H01221, Migut.H01222, Migut.H01225, Migut.H01250, Migut.H01260, Migut.H01261, Migut.H01308, Migut.H01325, Migut.H01341, Migut.H01343, Migut.H01402, Migut.H01419, Migut.H01495, Migut.H01555, Migut.H01576, Migut.H01604, Migut.H01645, Migut.H01652, Migut.H01654, Migut.H01674,
Migut.H01697, Migut.H01703, Migut.H01713, Migut.H01723, Migut.H01734, Migut.H01754, Migut.H01756, Migut.H01769, Migut.H01774, Migut.H01789, Migut.H01819, Migut.H01843, Migut.H01847, Migut.H01891, Migut.H01896, Migut.H01916, Migut.H01918, Migut.H01921, Migut.H01926, Migut.H01931, Migut.H01935, Migut.H01955, Migut.H01964, Migut.H01971, Migut.H01975,
Migut.H02010, Migut.H02016, Migut.H02031, Migut.H02064, Migut.H02068, Migut.H02074, Migut.H02077, Migut.H02117, Migut.H02126, Migut.H02134, Migut.H02153, Migut.H02199, Migut.H02202, Migut.H02227, Migut.H02228, Migut.H02246, Migut.H02302, Migut.H02357, Migut.H02374, Migut.H02375, Migut.H02397, Migut.H02413, Migut.H02414, Migut.H02421, Migut.H02448,
Migut.H02460, Migut.H02462, Migut.H02463, Migut.H02486, Migut.H02518, Migut.H02524, Migut.H02527, Migut.H02528, Migut.H02534, Migut.H02541, Migut.H02556, Migut.I00005, Migut.I00032, Migut.I00037, Migut.I00052, Migut.I00060, Migut.I00088, Migut.I00089, Migut.I00117, Migut.I00118, Migut.I00122, Migut.I00124, Migut.I00128, Migut.I00134, Migut.I00150,
Migut.I00191, Migut.I00216, Migut.I00229, Migut.I00235, Migut.I00237, Migut.I00248, Migut.I00262, Migut.I00286, Migut.I00291, Migut.I00302, Migut.I00308, Migut.I00321, Migut.I00336, Migut.I00340, Migut.I00382, Migut.I00408, Migut.I00412, Migut.I00420, Migut.I00425, Migut.I00434, Migut.I00455, Migut.I00459, Migut.I00479, Migut.I00495, Migut.I00502,
Migut.I00525, Migut.I00526, Migut.I00528, Migut.I00529, Migut.I00531, Migut.I00544, Migut.I00551, Migut.I00556, Migut.I00564, Migut.I00580, Migut.I00600, Migut.I00606, Migut.I00655, Migut.I00662, Migut.I00675, Migut.I00695, Migut.I00704, Migut.I00709, Migut.I00714, Migut.I00764, Migut.I00765, Migut.I00780, Migut.I00781, Migut.I00786, Migut.I00841,
Migut.I00871, Migut.I00872, Migut.I00921, Migut.I00938, Migut.I00962, Migut.I00980, Migut.I01008, Migut.I01020, Migut.I01028, Migut.I01029, Migut.I01037, Migut.I01073, Migut.I01099, Migut.I01100, Migut.I01113, Migut.I01132, Migut.I01154, Migut.I01176, Migut.I01185, Migut.I01191, Migut.I01192, Migut.I01201, Migut.I01216, Migut.J00028, Migut.J00073,
Migut.J00082, Migut.J00085, Migut.J00092, Migut.J00135, Migut.J00142, Migut.J00147, Migut.J00148, Migut.J00158, Migut.J00169, Migut.J00180, Migut.J00217, Migut.J00219, Migut.J00255, Migut.J00265, Migut.J00266, Migut.J00268, Migut.J00295, Migut.J00300, Migut.J00352, Migut.J00358, Migut.J00379, Migut.J00380, Migut.J00414, Migut.J00418, Migut.J00435,
Migut.J00492, Migut.J00529, Migut.J00546, Migut.J00581, Migut.J00600, Migut.J00604, Migut.J00640, Migut.J00643, Migut.J00684, Migut.J00688, Migut.J00692, Migut.J00695, Migut.J00735, Migut.J00745, Migut.J00763, Migut.J00794, Migut.J00822, Migut.J00824, Migut.J00846, Migut.J00859, Migut.J00868, Migut.J00879, Migut.J00895, Migut.J00896, Migut.J00902,
Migut.J00909, Migut.J00913, Migut.J00925, Migut.J00945, Migut.J00958, Migut.J00966, Migut.J00998, Migut.J01003, Migut.J01021, Migut.J01026, Migut.J01034, Migut.J01072, Migut.J01083, Migut.J01115, Migut.J01128, Migut.J01135, Migut.J01169, Migut.J01179, Migut.J01246, Migut.J01256, Migut.J01279, Migut.J01281, Migut.J01290, Migut.J01293, Migut.J01295,
Migut.J01304, Migut.J01306, Migut.J01307, Migut.J01308, Migut.J01311, Migut.J01335, Migut.J01365, Migut.J01384, Migut.J01389, Migut.J01459, Migut.J01487, Migut.J01488, Migut.J01515, Migut.J01528, Migut.J01550, Migut.J01554, Migut.J01556, Migut.J01633, Migut.J01649, Migut.J01663, Migut.J01672, Migut.J01692, Migut.J01695, Migut.J01697, Migut.J01703,
Migut.J01704, Migut.J01713, Migut.J01733, Migut.J01734, Migut.J01736, Migut.J01737, Migut.J01751, Migut.J01753, Migut.J01776, Migut.J01777, Migut.J01781, Migut.J01785, Migut.J01812, Migut.J01830, Migut.J01841, Migut.J01852, Migut.J01882, Migut.K00017, Migut.K00096, Migut.K00103, Migut.K00209, Migut.K00234, Migut.K00235, Migut.K00237, Migut.K00238,
Migut.K00245, Migut.K00246, Migut.K00265, Migut.K00275, Migut.K00296, Migut.K00309, Migut.K00312, Migut.K00335, Migut.K00358, Migut.K00359, Migut.K00361, Migut.K00378, Migut.K00387, Migut.K00394, Migut.K00426, Migut.K00435, Migut.K00448, Migut.K00456, Migut.K00458, Migut.K00484, Migut.K00490, Migut.K00496, Migut.K00510, Migut.K00570, Migut.K00584,
Migut.K00596, Migut.K00614, Migut.K00650, Migut.K00662, Migut.K00685, Migut.K00724, Migut.K00728, Migut.K00736, Migut.K00765, Migut.K00767, Migut.K00782, Migut.K00783, Migut.K00786, Migut.K00805, Migut.K00806, Migut.K00837, Migut.K00844, Migut.K00845, Migut.K00860, Migut.K00862, Migut.K00871, Migut.K00886, Migut.K00889, Migut.K00909, Migut.K00920,
Migut.K00921, Migut.K00940, Migut.K00963, Migut.K00964, Migut.K01005, Migut.K01018, Migut.K01028, Migut.K01041, Migut.K01043, Migut.K01079, Migut.K01082, Migut.K01088, Migut.K01095, Migut.K01109, Migut.K01117, Migut.K01126, Migut.K01149, Migut.K01150, Migut.K01153, Migut.K01167, Migut.K01178, Migut.K01179, Migut.K01183, Migut.K01218, Migut.K01259,
Migut.K01271, Migut.K01283, Migut.K01372, Migut.K01374, Migut.K01385, Migut.K01407, Migut.K01410, Migut.K01443, Migut.K01479, Migut.K01483, Migut.K01489, Migut.K01491, Migut.K01509, Migut.K01516, Migut.L00048, Migut.L00049, Migut.L00053, Migut.L00075, Migut.L00084, Migut.L00109, Migut.L00112, Migut.L00125, Migut.L00152, Migut.L00177, Migut.L00192,
Migut.L00208, Migut.L00219, Migut.L00227, Migut.L00232, Migut.L00250, Migut.L00260, Migut.L00267, Migut.L00282, Migut.L00294, Migut.L00296, Migut.L00335, Migut.L00360, Migut.L00372, Migut.L00392, Migut.L00408, Migut.L00413, Migut.L00463, Migut.L00468, Migut.L00475, Migut.L00489, Migut.L00490, Migut.L00495, Migut.L00545, Migut.L00546, Migut.L00550,
Migut.L00552, Migut.L00562, Migut.L00576, Migut.L00582, Migut.L00584, Migut.L00609, Migut.L00615, Migut.L00641, Migut.L00644, Migut.L00673, Migut.L00679, Migut.L00688, Migut.L00702, Migut.L00703, Migut.L00704, Migut.L00745, Migut.L00746, Migut.L00762, Migut.L00785, Migut.L00817, Migut.L00838, Migut.L00841, Migut.L00843, Migut.L00871, Migut.L00875,
Migut.L00889, Migut.L00922, Migut.L00940, Migut.L00945, Migut.L00970, Migut.L00974, Migut.L00983, Migut.L01008, Migut.L01013, Migut.L01059, Migut.L01101, Migut.L01118, Migut.L01125, Migut.L01126, Migut.L01151, Migut.L01175, Migut.L01191, Migut.L01232, Migut.L01257, Migut.L01259, Migut.L01271, Migut.L01272, Migut.L01273, Migut.L01284, Migut.L01304,
Migut.L01334, Migut.L01357, Migut.L01365, Migut.L01373, Migut.L01389, Migut.L01397, Migut.L01402, Migut.L01522, Migut.L01535, Migut.L01548, Migut.L01560, Migut.L01576, Migut.L01580, Migut.L01619, Migut.L01634, Migut.L01645, Migut.L01663, Migut.L01675, Migut.L01678, Migut.L01693, Migut.L01754, Migut.L01761, Migut.L01774, Migut.L01793, Migut.L01802,
Migut.L01821, Migut.L01832, Migut.L01844, Migut.L02049, Migut.L02053, Migut.M00054, Migut.M00074, Migut.M00099, Migut.M00104, Migut.M00166, Migut.M00171, Migut.M00185, Migut.M00197, Migut.M00221, Migut.M00231, Migut.M00232, Migut.M00238, Migut.M00250, Migut.M00256, Migut.M00257, Migut.M00333, Migut.M00334, Migut.M00344, Migut.M00347, Migut.M00355,
Migut.M00377, Migut.M00429, Migut.M00464, Migut.M00467, Migut.M00483, Migut.M00484, Migut.M00495, Migut.M00496, Migut.M00515, Migut.M00518, Migut.M00532, Migut.M00539, Migut.M00541, Migut.M00548, Migut.M00550, Migut.M00551, Migut.M00576, Migut.M00577, Migut.M00609, Migut.M00621, Migut.M00634, Migut.M00676, Migut.M00720, Migut.M00786, Migut.M00817,
Migut.M00820, Migut.M00829, Migut.M00832, Migut.M00841, Migut.M00848, Migut.M00854, Migut.M00859, Migut.M00870, Migut.M00888, Migut.M00925, Migut.M00942, Migut.M00958, Migut.M00975, Migut.M00982, Migut.M00983, Migut.M01009, Migut.M01025, Migut.M01044, Migut.M01071, Migut.M01072, Migut.M01109, Migut.M01112, Migut.M01114, Migut.M01126, Migut.M01134,
Migut.M01138, Migut.M01148, Migut.M01162, Migut.M01171, Migut.M01174, Migut.M01175, Migut.M01180, Migut.M01182, Migut.M01211, Migut.M01221, Migut.M01239, Migut.M01240, Migut.M01244, Migut.M01259, Migut.M01312, Migut.M01323, Migut.M01334, Migut.M01354, Migut.M01357, Migut.M01373, Migut.M01378, Migut.M01393, Migut.M01414, Migut.M01419, Migut.M01420,
Migut.M01422, Migut.M01443, Migut.M01453, Migut.M01457, Migut.M01476, Migut.M01482, Migut.M01513, Migut.M01528, Migut.M01566, Migut.M01575, Migut.M01577, Migut.M01614, Migut.M01646, Migut.M01652, Migut.M01670, Migut.M01680, Migut.M01687, Migut.M01688, Migut.M01689, Migut.M01701, Migut.M01721, Migut.M01725, Migut.M01769, Migut.M01775, Migut.M01777,
Migut.M01792, Migut.M01805, Migut.M01824, Migut.M01864, Migut.M01869, Migut.M01873, Migut.M01903, Migut.M01904, Migut.M01918, Migut.M01922, Migut.M01948, Migut.M01966, Migut.M02031, Migut.N00002, Migut.N00019, Migut.N00042, Migut.N00062, Migut.N00072, Migut.N00082, Migut.N00123, Migut.N00126, Migut.N00135, Migut.N00150, Migut.N00155, Migut.N00186,
Migut.N00187, Migut.N00240, Migut.N00246, Migut.N00258, Migut.N00300, Migut.N00313, Migut.N00315, Migut.N00317, Migut.N00327, Migut.N00352, Migut.N00355, Migut.N00358, Migut.N00360, Migut.N00362, Migut.N00368, Migut.N00371, Migut.N00381, Migut.N00382, Migut.N00424, Migut.N00428, Migut.N00432, Migut.N00463, Migut.N00466, Migut.N00468, Migut.N00471,
Migut.N00500, Migut.N00507, Migut.N00511, Migut.N00512, Migut.N00535, Migut.N00551, Migut.N00561, Migut.N00582, Migut.N00584, Migut.N00588, Migut.N00591, Migut.N00598, Migut.N00600, Migut.N00601, Migut.N00607, Migut.N00609, Migut.N00630, Migut.N00635, Migut.N00642, Migut.N00651, Migut.N00660, Migut.N00674, Migut.N00685, Migut.N00689, Migut.N00698,
Migut.N00717, Migut.N00724, Migut.N00729, Migut.N00733, Migut.N00737, Migut.N00778, Migut.N00825, Migut.N00856, Migut.N00899, Migut.N00938, Migut.N00995, Migut.N01013, Migut.N01024, Migut.N01048, Migut.N01070, Migut.N01078, Migut.N01083, Migut.N01087, Migut.N01137, Migut.N01156, Migut.N01161, Migut.N01183, Migut.N01184, Migut.N01196, Migut.N01202,
Migut.N01216, Migut.N01234, Migut.N01237, Migut.N01242, Migut.N01280, Migut.N01294, Migut.N01308, Migut.N01328, Migut.N01334, Migut.N01344, Migut.N01349, Migut.N01353, Migut.N01367, Migut.N01395, Migut.N01417, Migut.N01424, Migut.N01431, Migut.N01434, Migut.N01455, Migut.N01466, Migut.N01469, Migut.N01473, Migut.N01490, Migut.N01568, Migut.N01574,
Migut.N01617, Migut.N01658, Migut.N01675, Migut.N01677, Migut.N01687, Migut.N01688, Migut.N01693, Migut.N01696, Migut.N01719, Migut.N01735, Migut.N01741, Migut.N01753, Migut.N01771, Migut.N01778, Migut.N01801, Migut.N01804, Migut.N01835, Migut.N01844, Migut.N01885, Migut.N01897, Migut.N01909, Migut.N01917, Migut.N01928, Migut.N01929, Migut.N01931,
Migut.N01934, Migut.N01947, Migut.N01978, Migut.N02002, Migut.N02032, Migut.N02040, Migut.N02042, Migut.N02060, Migut.N02080, Migut.N02083, Migut.N02112, Migut.N02146, Migut.N02147, Migut.N02148, Migut.N02158, Migut.N02165, Migut.N02166, Migut.N02200, Migut.N02232, Migut.N02233, Migut.N02246, Migut.N02267, Migut.N02271, Migut.N02286, Migut.N02288,
Migut.N02305, Migut.N02316, Migut.N02335, Migut.N02340, Migut.N02349, Migut.N02356, Migut.N02375, Migut.N02395, Migut.N02410, Migut.N02414, Migut.N02430, Migut.N02433, Migut.N02443, Migut.N02448, Migut.N02451, Migut.N02453, Migut.N02454, Migut.N02466, Migut.N02544, Migut.N02571, Migut.N02582, Migut.N02583, Migut.N02606, Migut.N02624, Migut.N02642,
Migut.N02646, Migut.N02651, Migut.N02660, Migut.N02681, Migut.N02686, Migut.N02711, Migut.N02723, Migut.N02755, Migut.N02757, Migut.N02758, Migut.N02759, Migut.N02762, Migut.N02823, Migut.N02829, Migut.N02830, Migut.N02833, Migut.N02840, Migut.N02841, Migut.N02844, Migut.N02845, Migut.N02847, Migut.N02851, Migut.N02862, Migut.N02893, Migut.N02918,
Migut.N02929, Migut.N02940, Migut.N02964, Migut.N02973, Migut.N02981, Migut.N03002, Migut.N03010, Migut.N03031, Migut.N03038, Migut.N03070, Migut.N03073, Migut.N03083, Migut.N03118, Migut.N03148, Migut.N03229, Migut.N03273, Migut.N03316, Migut.N03329, Migut.N03364, Migut.N03365, Migut.N03366, Migut.O00008, Migut.O00016, Migut.O00077, Migut.O00137,
Migut.O00163, Migut.O00169, Migut.O00188, Migut.O00200, Migut.O00201, Migut.O00228, Migut.O00243, Migut.O00250, Migut.O00286, Migut.O00287, Migut.O00316, Migut.O00328, Migut.O00334, Migut.O00340, Migut.O00351, Migut.O00372, Migut.O00379, Migut.O00388, Migut.O00397, Migut.O00437, Migut.O00452, Migut.O00490, Migut.O00494, Migut.O00495, Migut.O00510,
Migut.O00519, Migut.O00538, Migut.O00540, Migut.O00557, Migut.O00589, Migut.O00593, Migut.O00600, Migut.O00611, Migut.O00631, Migut.O00637, Migut.O00639, Migut.O00644, Migut.O00649, Migut.O00650, Migut.O00653, Migut.O00654, Migut.O00656, Migut.O00671, Migut.O00673, Migut.O00675, Migut.O00680, Migut.O00690, Migut.O00692, Migut.O00698, Migut.O00706,
Migut.O00710, Migut.O00711, Migut.O00716, Migut.O00723, Migut.O00737, Migut.O00744, Migut.O00762, Migut.O00764, Migut.O00767, Migut.O00770, Migut.O00778, Migut.O00805, Migut.O00821, Migut.O00831, Migut.O00840, Migut.O00844, Migut.O00868, Migut.O00872, Migut.O00878, Migut.O00879, Migut.O00890, Migut.O00899, Migut.O00912, Migut.O00922, Migut.O00933,
Migut.O00941, Migut.O00947
